Transport, Inner Membrane in Pseudodesulfovibrio aespoeensis Aspo 2
Subsystem of EMBL GEMs Pseudodesulfovibrio aespoeensis Aspo 2, a genome-scale metabolic model of Pseudodesulfovibrio aespoeensis Aspo 2. It holds 98 reactions and 50 genes.
The model file names no subsystems; reactions are grouped by the subsystem or pathway that their identifiers have in BiGG, VMH, KEGG or MetaCyc, so a group may be only a fragment of its pathway.

reaction | equation | compartment | EC | gene rule | PMID
2-Acyl-sn-glycero-3-phosphoglycerol (n-C14:0) transporter via facilitated diffusion (periplasm) | 2-Acyl-sn-glycero-3-phosphoglycerol (n-C14:0) [periplasm] -> 2-Acyl-sn-glycero-3-phosphoglycerol (n-C14:0) [cytosol] | several | - | - | -
2DHGLCNkt tpp | H+ [periplasm] + 2-Dehydro-D-gluconate [periplasm] -> H+ [cytosol] + 2-Dehydro-D-gluconate [cytosol] | several | - | - | -
H+/Isovalerate symport (periplasm) | H+ [periplasm] + 3-Methylbutanoic acid [periplasm] -> H+ [cytosol] + 3-Methylbutanoic acid [cytosol] | several | - | WP_013514967.1 | -
Na+/Isovalerate symport (periplasm) | Sodium [periplasm] + 3-Methylbutanoic acid [periplasm] -> Sodium [cytosol] + 3-Methylbutanoic acid [cytosol] | several | - | WP_013514967.1 | -
4 hydroxyphenylacetate transport in via proton symport periplasm | H+ [periplasm] + 4-Hydroxyphenylacetate [periplasm] -> H+ [cytosol] + 4-Hydroxyphenylacetate [cytosol] | several | - | WP_013513355.1 or WP_013514108.1 | -
Acetate reversible transport via proton symport (periplasm) | Acetate [periplasm] + H+ [periplasm] <-> Acetate [cytosol] + H+ [cytosol] | several | - | WP_013514967.1 | -
Na+/Acetate symport (periplasm) | Acetate [periplasm] + Sodium [periplasm] <-> Acetate [cytosol] + Sodium [cytosol] | several | - | WP_013514967.1 | -
D-alanyl-D-alanine (DalaDala) transport via ABC system (periplasm) | ATP [cytosol] + H2O [cytosol] + D-Alanyl-D-alanine [periplasm] -> ADP [cytosol] + D-Alanyl-D-alanine [cytosol] + H+ [cytosol] + Phosphate [cytosol] | several | - | WP_013514687.1 and WP_013514992.1 and WP_013515659.1 and WP_013515660.1 and WP_041271394.1 | -
Arsenite transporter via sodium antiport (periplasm) | Arsenite [cytosol] + Sodium [periplasm] -> Sodium [cytosol] + Arsenite [periplasm] | several | - | WP_013515512.1 | -
Butanol transport via proton symport (periplasm) | H+ [periplasm] + Butanol [periplasm] <-> H+ [cytosol] + Butanol [cytosol] | several | - | - | -
Butyrate transport via proton symport, reversible (periplasm) | Butyrate (n-C4:0) [periplasm] + H+ [periplasm] <-> Butyrate (n-C4:0) [cytosol] + H+ [cytosol] | several | - | WP_013514967.1 | -
Butyrate transport via sodium symport (periplasm) | Butyrate (n-C4:0) [periplasm] + Sodium [periplasm] -> Butyrate (n-C4:0) [cytosol] + Sodium [cytosol] | several | - | WP_013514967.1 | -
Calcium transport via ABC system (periplasm) | ATP [cytosol] + H2O [cytosol] + Calcium [periplasm] -> ADP [cytosol] + Calcium [cytosol] + H+ [cytosol] + Phosphate [cytosol] | several | 3.6.3.8 | WP_013514045.1 | -
Chitobiose transport via PEP:Pyr PTS (periplasm) | Phosphoenolpyruvate [cytosol] + N,N'-diacetylchitobiose [periplasm] -> Diacetylchitobiose-6-phosphate [cytosol] + Pyruvate [cytosol] | several | - | WP_013513722.1 | -
Pyruvate reversible transport via proton symport (periplasm) | H+ [periplasm] + Pyruvate [periplasm] <-> H+ [cytosol] + Pyruvate [cytosol] | several | - | WP_013514967.1 | -
CO2 transporter via diffusion (periplasm) | CO2 [periplasm] <-> CO2 [cytosol] | several | - | none (spontaneous) | -
L-carnitine transport via ABC system (periplasm) | ATP [cytosol] + H2O [cytosol] + L-Carnitine [periplasm] -> ADP [cytosol] + L-Carnitine [cytosol] + H+ [cytosol] + Phosphate [cytosol] | several | - | WP_013515920.1 and WP_013515921.1 and WP_013515922.1 | -
L-carnitine outward transport (H+ antiport) | L-Carnitine [periplasm] + H+ [periplasm] <-> L-Carnitine [cytosol] + H+ [cytosol] | several | - | - | -
D-carnitine transport via ABC system (periplasm) | ATP [cytosol] + H2O [cytosol] + D-Carnitine [periplasm] -> ADP [cytosol] + D-Carnitine [cytosol] + H+ [cytosol] + Phosphate [cytosol] | several | - | WP_013515920.1 and WP_013515921.1 and WP_013515922.1 | -
D-carnitine outward transport (H+ antiport) | D-Carnitine [periplasm] + H+ [periplasm] <-> D-Carnitine [cytosol] + H+ [cytosol] | several | - | - | -
Crotonobetaine transport via ABC system (periplasm) | ATP [cytosol] + H2O [cytosol] + Crotonobetaine [periplasm] -> ADP [cytosol] + Crotonobetaine [cytosol] + H+ [cytosol] + Phosphate [cytosol] | several | - | WP_013515920.1 and WP_013515921.1 and WP_013515922.1 | -
Cronobetaine outward transport (H+ antiport) | Crotonobetaine [periplasm] + H+ [periplasm] <-> Crotonobetaine [cytosol] + H+ [cytosol] | several | - | - | -
D-alanine transport in via proton symport (periplasm) | D-Alanine [periplasm] + H+ [periplasm] -> D-Alanine [cytosol] + H+ [cytosol] | several | - | - | -
Ethanol reversible transport via diffusion (periplasm) | Ethanol [periplasm] <-> Ethanol [cytosol] | several | - | none (spontaneous) | -
Enterochelin transport2 via ABC system periplasm | ATP [cytosol] + Enterochelin [cytosol] + H2O [cytosol] -> ADP [cytosol] + H+ [cytosol] + Phosphate [cytosol] + Enterochelin [periplasm] | several | - | WP_013513845.1 | -
Fumarate transport via proton symport (2 H) (periplasm) | Fumarate [periplasm] + 2 H+ [periplasm] -> Fumarate [cytosol] + 2 H+ [cytosol] | several | - | WP_013513594.1 | -
D-glucose transport in via proton symport (periplasm) | D-Glucose [periplasm] + H+ [periplasm] -> D-Glucose [cytosol] + H+ [cytosol] | several | - | WP_013513683.1 | -
L-glutamate transport via proton symport, reversible (periplasm) | L-Glutamate [periplasm] + H+ [periplasm] <-> L-Glutamate [cytosol] + H+ [cytosol] | several | - | WP_013513594.1 | -
Glycerol-3-phosphate : phosphate antiporter (periplasm) | Phosphate [cytosol] + Glycerol 3-phosphate [periplasm] -> Glycerol 3-phosphate [cytosol] + Phosphate [periplasm] | several | - | - | -
Glycolate transport via proton symport, reversible (periplasm) | Glycolate [periplasm] + H+ [periplasm] <-> Glycolate [cytosol] + H+ [cytosol] | several | - | WP_013514016.1 | -
Glycolate transport via sodium symport (periplasm) | Glycolate [periplasm] + Sodium [periplasm] -> Glycolate [cytosol] + Sodium [cytosol] | several | - | WP_013514967.1 | -
Glycerol transport via channel (periplasm) | Glycerol [cytosol] <-> Glycerol [periplasm] | several | - | none (spontaneous) | -
Bicarbonate transport (Na/HCO3 cotransport periplasme) | Sodium [periplasm] + Bicarbonate [periplasm] -> Bicarbonate [cytosol] + Sodium [cytosol] | several | - | WP_013514047.1 | -
H2O transport via diffusion (periplasm) | H2O [periplasm] <-> H2O [cytosol] | several | - | none (spontaneous) | -
H2s transport (periplasm) | Hydrogen sulfide [cytosol] -> Hydrogen sulfide [periplasm] | several | - | none (spontaneous) | -
Hydrogen transport diffusion (periplasm) | H2 [periplasm] <-> H2 [cytosol] | several | - | none (spontaneous) | -
Hexanoate transport via proton symport, reversible (periplasm) | H+ [periplasm] + Hexanoate (n-C6:0) [periplasm] <-> H+ [cytosol] + Hexanoate (n-C6:0) [cytosol] | several | - | - | -
L-isoleucine transport via ABC system (periplasm) | ATP [cytosol] + H2O [cytosol] + L-Isoleucine [periplasm] -> ADP [cytosol] + H+ [cytosol] + L-Isoleucine [cytosol] + Phosphate [cytosol] | several | - | (WP_013513119.1 and WP_013515374.1 and WP_013515749.1 and WP_013515750.1 and WP_013515919.1) or (WP_013515374.1 and WP_013515375.1 and WP_013515377.1 and WP_013515918.1 and WP_049776452.1) or (WP_013515374.1 and WP_013515375.1 and WP_013515377.1 and WP_013515918.1 and WP_049776455.1) or (WP_013515375.1 and WP_013515377.1 and WP_013515378.1 and WP_013515915.1 and WP_049776455.1) | -
KDO(2)-lipid IV A transport via ABC system (periplasm) | ATP [cytosol] + H2O [cytosol] + KDO(2)-lipid IV(A) [cytosol] -> ADP [cytosol] + H+ [cytosol] + Phosphate [cytosol] + KDO(2)-lipid IV(A) [periplasm] | several | - | WP_013513845.1 or WP_013516065.1 or WP_083808626.1 | -
L-leucine transport via ABC system (periplasm) | ATP [cytosol] + H2O [cytosol] + L-Leucine [periplasm] -> ADP [cytosol] + H+ [cytosol] + L-Leucine [cytosol] + Phosphate [cytosol] | several | - | (WP_013515374.1 and WP_013515375.1 and WP_013515377.1 and WP_049776455.1) or (WP_013513119.1 and WP_013515374.1 and WP_013515749.1 and WP_013515750.1 and WP_013515919.1) or (WP_013515374.1 and WP_013515375.1 and WP_013515377.1 and WP_013515918.1 and WP_049776452.1) or (WP_013515374.1 and WP_013515375.1 and WP_013515377.1 and WP_013515918.1 and WP_049776455.1) or (WP_013515375.1 and WP_013515377.1 and WP_013515378.1 and WP_013515915.1 and WP_049776455.1) | -
Malate transport via proton symport (2 H) (periplasm) | 2 H+ [periplasm] + L-Malate [periplasm] -> 2 H+ [cytosol] + L-Malate [cytosol] | several | - | WP_013513594.1 | -
Methanol reversible transport via diffusion (periplasm) | Methanol [periplasm] <-> Methanol [cytosol] | several | - | none (spontaneous) | -
Ammonium transport out via K+ antiport (periplasm) | Potassium [cytosol] + Ammonium [periplasm] -> Ammonium [cytosol] + Potassium [periplasm] | several | - | WP_013513606.1 | -
Nitrate transport in via proton symport (periplasm) | H+ [periplasm] + Nitrate [periplasm] -> H+ [cytosol] + Nitrate [cytosol] | several | - | - | -
Phosphatidate transport via ABC system (n-C12:0, periplasm) | ATP [cytosol] + H2O [cytosol] + 1,2-didodecanoyl-sn-glycerol 3-phosphate [cytosol] -> ADP [cytosol] + H+ [cytosol] + Phosphate [cytosol] + 1,2-didodecanoyl-sn-glycerol 3-phosphate [periplasm] | several | - | WP_013513845.1 or WP_013516065.1 or WP_083808626.1 | -
Phosphatidate transport via ABC system (n-C14:0, periplasm) | ATP [cytosol] + H2O [cytosol] + 1,2-ditetradecanoyl-sn-glycerol 3-phosphate [cytosol] -> ADP [cytosol] + H+ [cytosol] + Phosphate [cytosol] + 1,2-ditetradecanoyl-sn-glycerol 3-phosphate [periplasm] | several | - | WP_013513845.1 or WP_013516065.1 or WP_083808626.1 | -
Phosphatidate transport via ABC system (n-C14:1, periplasm) | ATP [cytosol] + H2O [cytosol] + 1,2-ditetradec-7-enoyl-sn-glycerol 3-phosphate [cytosol] -> ADP [cytosol] + H+ [cytosol] + Phosphate [cytosol] + 1,2-ditetradec-7-enoyl-sn-glycerol 3-phosphate [periplasm] | several | - | WP_013513845.1 or WP_013516065.1 or WP_083808626.1 | -
Phosphatidate transport via ABC system (n-C16:0, periplasm) | ATP [cytosol] + H2O [cytosol] + 1,2-dihexadecanoyl-sn-glycerol 3-phosphate [cytosol] -> ADP [cytosol] + H+ [cytosol] + Phosphate [cytosol] + 1,2-dihexadecanoyl-sn-glycerol 3-phosphate [periplasm] | several | - | WP_013513845.1 or WP_013516065.1 or WP_083808626.1 | -
Phosphatidate transport via ABC system (n-C16:1, periplasm) | ATP [cytosol] + H2O [cytosol] + 1,2-dihexadec-9-enoyl-sn-glycerol 3-phosphate [cytosol] -> ADP [cytosol] + H+ [cytosol] + Phosphate [cytosol] + 1,2-dihexadec-9-enoyl-sn-glycerol 3-phosphate [periplasm] | several | - | WP_013513845.1 or WP_013516065.1 or WP_083808626.1 | -
Phosphatidate transport via ABC system (n-C18:0, periplasm) | ATP [cytosol] + H2O [cytosol] + 1,2-dioctadecanoyl-sn-glycerol 3-phosphate [cytosol] -> ADP [cytosol] + H+ [cytosol] + Phosphate [cytosol] + 1,2-dioctadecanoyl-sn-glycerol 3-phosphate [periplasm] | several | - | WP_013513845.1 or WP_013516065.1 or WP_083808626.1 | -
Phosphatidate transport via ABC system (n-C18:1, periplasm) | ATP [cytosol] + H2O [cytosol] + 1,2-dioctadec-11-enoyl-sn-glycerol 3-phosphate [cytosol] -> ADP [cytosol] + H+ [cytosol] + Phosphate [cytosol] + 1,2-dioctadec-11-enoyl-sn-glycerol 3-phosphate [periplasm] | several | - | WP_013513845.1 or WP_013516065.1 or WP_083808626.1 | -
Phenylacetic acid transport via sodium symport MSF | Sodium [periplasm] + Phenylacetic acid [periplasm] <-> Sodium [cytosol] + Phenylacetic acid [cytosol] | several | - | WP_013514967.1 | -
Phosphatidylethanolamine transport via ABC system (n-C12:0, periplasm) | ATP [cytosol] + H2O [cytosol] + Phosphatidylethanolamine (didodecanoyl, n-C12:0) [cytosol] -> ADP [cytosol] + H+ [cytosol] + Phosphate [cytosol] + Phosphatidylethanolamine (didodecanoyl, n-C12:0) [periplasm] | several | - | WP_013513845.1 or WP_013516065.1 or WP_083808626.1 | -
Phosphatidylethanolamine transport via ABC system (n-C14:0, periplasm) | ATP [cytosol] + H2O [cytosol] + Phosphatidylethanolamine (ditetradecanoyl, n-C14:0) [cytosol] -> ADP [cytosol] + H+ [cytosol] + Phosphate [cytosol] + Phosphatidylethanolamine (ditetradecanoyl, n-C14:0) [periplasm] | several | - | WP_013513845.1 or WP_013516065.1 or WP_083808626.1 | -
Phosphatidylethanolamine transport via ABC system (n-C14:1, periplasm) | ATP [cytosol] + H2O [cytosol] + Phosphatidylethanolamine (ditetradec-7-enoyl, n-C14:1) [cytosol] -> ADP [cytosol] + H+ [cytosol] + Phosphate [cytosol] + Phosphatidylethanolamine (ditetradec-7-enoyl, n-C14:1) [periplasm] | several | - | WP_013513845.1 or WP_013516065.1 or WP_083808626.1 | -
Phosphatidylethanolamine transport via ABC system (n-C16:0, periplasm) | ATP [cytosol] + H2O [cytosol] + Phosphatidylethanolamine (dihexadecanoyl, n-C16:0) [cytosol] -> ADP [cytosol] + H+ [cytosol] + Phosphate [cytosol] + Phosphatidylethanolamine (dihexadecanoyl, n-C16:0) [periplasm] | several | - | WP_013513845.1 or WP_013516065.1 or WP_083808626.1 | -
Phosphatidylethanolamine transport via ABC system (n-C16:1, periplasm) | ATP [cytosol] + H2O [cytosol] + Phosphatidylethanolamine (dihexadec-9enoyl, n-C16:1) [cytosol] -> ADP [cytosol] + H+ [cytosol] + Phosphate [cytosol] + Phosphatidylethanolamine (dihexadec-9enoyl, n-C16:1) [periplasm] | several | - | WP_013513845.1 or WP_013516065.1 or WP_083808626.1 | -
Phosphatidylethanolamine transport via ABC system (n-C18:0, periplasm) | ATP [cytosol] + H2O [cytosol] + Phosphatidylethanolamine (dioctadecanoyl, n-C18:0) [cytosol] -> ADP [cytosol] + H+ [cytosol] + Phosphate [cytosol] + Phosphatidylethanolamine (dioctadecanoyl, n-C18:0) [periplasm] | several | - | WP_013513845.1 or WP_013516065.1 or WP_083808626.1 | -
Phosphatidylethanolamine transport via ABC system (n-C18:1, periplasm) | ATP [cytosol] + H2O [cytosol] + Phosphatidylethanolamine (dioctadec-11-enoyl, n-C18:1) [cytosol] -> ADP [cytosol] + H+ [cytosol] + Phosphate [cytosol] + Phosphatidylethanolamine (dioctadec-11-enoyl, n-C18:1) [periplasm] | several | - | WP_013513845.1 or WP_013516065.1 or WP_083808626.1 | -
Phosphatidylglycerol transport via ABC system (n-C12:0, periplasm) | ATP [cytosol] + H2O [cytosol] + Phosphatidylglycerol (didodecanoyl, n-C12:0) [cytosol] -> ADP [cytosol] + H+ [cytosol] + Phosphate [cytosol] + Phosphatidylglycerol (didodecanoyl, n-C12:0) [periplasm] | several | - | WP_013513845.1 or WP_013516065.1 or WP_083808626.1 | -
Phosphatidylglycerol transport via ABC system (n-C14:0, periplasm) | ATP [cytosol] + H2O [cytosol] + Phosphatidylglycerol (ditetradecanoyl, n-C14:0) [cytosol] -> ADP [cytosol] + H+ [cytosol] + Phosphate [cytosol] + Phosphatidylglycerol (ditetradecanoyl, n-C14:0) [periplasm] | several | - | WP_013513845.1 or WP_013516065.1 or WP_083808626.1 | -
Phosphatidylglycerol transport via ABC system (n-C14:1, periplasm) | ATP [cytosol] + H2O [cytosol] + Phosphatidylglycerol (ditetradec-7-enoyl, n-C14:1) [cytosol] -> ADP [cytosol] + H+ [cytosol] + Phosphate [cytosol] + Phosphatidylglycerol (ditetradec-7-enoyl, n-C14:1) [periplasm] | several | - | WP_013513845.1 or WP_013516065.1 or WP_083808626.1 | -
Phosphatidylglycerol transport via ABC system (n-C16:0, periplasm) | ATP [cytosol] + H2O [cytosol] + Phosphatidylglycerol (dihexadecanoyl, n-C16:0) [cytosol] -> ADP [cytosol] + H+ [cytosol] + Phosphate [cytosol] + Phosphatidylglycerol (dihexadecanoyl, n-C16:0) [periplasm] | several | - | WP_013513845.1 or WP_013516065.1 or WP_083808626.1 | -
Phosphatidylglycerol transport via ABC system (n-C16:1, periplasm) | ATP [cytosol] + H2O [cytosol] + Phosphatidylglycerol (dihexadec-9-enoyl, n-C16:1) [cytosol] -> ADP [cytosol] + H+ [cytosol] + Phosphate [cytosol] + Phosphatidylglycerol (dihexadec-9-enoyl, n-C16:1) [periplasm] | several | - | WP_013513845.1 or WP_013516065.1 or WP_083808626.1 | -
Phosphatidylglycerol transport via ABC system (n-C18:0, periplasm) | ATP [cytosol] + H2O [cytosol] + Phosphatidylglycerol (dioctadecanoyl, n-C18:0) [cytosol] -> ADP [cytosol] + H+ [cytosol] + Phosphate [cytosol] + Phosphatidylglycerol (dioctadecanoyl, n-C18:0) [periplasm] | several | - | WP_013513845.1 or WP_013516065.1 or WP_083808626.1 | -
Phosphatidylglycerol transport via ABC system (n-C18:1, periplasm) | ATP [cytosol] + H2O [cytosol] + Phosphatidylglycerol (dioctadec-11-enoyl, n-C18:1) [cytosol] -> ADP [cytosol] + H+ [cytosol] + Phosphate [cytosol] + Phosphatidylglycerol (dioctadec-11-enoyl, n-C18:1) [periplasm] | several | - | WP_013513845.1 or WP_013516065.1 or WP_083808626.1 | -
Phosphatidylglycerophosphate transport via ABC system (n-C12:0, periplasm) | ATP [cytosol] + H2O [cytosol] + Phosphatidylglycerophosphate (didodecanoyl, n-C12:0) [cytosol] -> ADP [cytosol] + H+ [cytosol] + Phosphate [cytosol] + Phosphatidylglycerophosphate (didodecanoyl, n-C12:0) [periplasm] | several | - | WP_013513845.1 or WP_013516065.1 or WP_083808626.1 | -
Phosphatidylglycerophosphate transport via ABC system (n-C14:0, periplasm) | ATP [cytosol] + H2O [cytosol] + Phosphatidylglycerophosphate (ditetradecanoyl, n-C14:0) [cytosol] -> ADP [cytosol] + H+ [cytosol] + Phosphate [cytosol] + Phosphatidylglycerophosphate (ditetradecanoyl, n-C14:0) [periplasm] | several | - | WP_013513845.1 or WP_013516065.1 or WP_083808626.1 | -
Phosphatidylglycerophosphate transport via ABC system (n-C14:1, periplasm) | ATP [cytosol] + H2O [cytosol] + Phosphatidylglycerophosphate (ditetradec-7-enoyl, n-C14:1) [cytosol] -> ADP [cytosol] + H+ [cytosol] + Phosphate [cytosol] + Phosphatidylglycerophosphate (ditetradec-7-enoyl, n-C14:1) [periplasm] | several | - | WP_013513845.1 or WP_013516065.1 or WP_083808626.1 | -
Phosphatidylglycerophosphate transport via ABC system (n-C16:0, periplasm) | ATP [cytosol] + H2O [cytosol] + Phosphatidylglycerophosphate (dihexadecanoyl, n-C16:0) [cytosol] -> ADP [cytosol] + H+ [cytosol] + Phosphate [cytosol] + Phosphatidylglycerophosphate (dihexadecanoyl, n-C16:0) [periplasm] | several | - | WP_013513845.1 or WP_013516065.1 or WP_083808626.1 | -
Phosphatidylglycerophosphate transport via ABC system (n-C16:1, periplasm) | ATP [cytosol] + H2O [cytosol] + Phosphatidylglycerophosphate (dihexadec-9-enoyl, n-C16:1) [cytosol] -> ADP [cytosol] + H+ [cytosol] + Phosphate [cytosol] + Phosphatidylglycerophosphate (dihexadec-9-enoyl, n-C16:1) [periplasm] | several | - | WP_013513845.1 or WP_013516065.1 or WP_083808626.1 | -
Phosphatidylglycerophosphate transport via ABC system (n-C18:0, periplasm) | ATP [cytosol] + H2O [cytosol] + Phosphatidylglycerophosphate (dioctadecanoyl, n-C18:0) [cytosol] -> ADP [cytosol] + H+ [cytosol] + Phosphate [cytosol] + Phosphatidylglycerophosphate (dioctadecanoyl, n-C18:0) [periplasm] | several | - | WP_013513845.1 or WP_013516065.1 or WP_083808626.1 | -
Phosphatidylglycerophosphate transport via ABC system (n-C18:1, periplasm) | ATP [cytosol] + H2O [cytosol] + Phosphatidylglycerophosphate (dioctadec-11-enoyl, n-C18:1) [cytosol] -> ADP [cytosol] + H+ [cytosol] + Phosphate [cytosol] + Phosphatidylglycerophosphate (dioctadec-11-enoyl, n-C18:1) [periplasm] | several | - | WP_013513845.1 or WP_013516065.1 or WP_083808626.1 | -
Protoheme transport via ABC system (periplasm) | ATP [cytosol] + H2O [cytosol] + Protoheme [cytosol] -> ADP [cytosol] + H+ [cytosol] + Phosphate [cytosol] + Protoheme [periplasm] | several | 3.6.3.41 | WP_013514353.1 and WP_013514470.1 and WP_049776390.1 | -
Phosphate transport in via three Na+ symporter (periplasm) | 3 Sodium [periplasm] + Phosphate [periplasm] -> 3 Sodium [cytosol] + Phosphate [cytosol] | several | - | WP_013514334.1 | -
H+/Propionate symporter (periplasm) | H+ [periplasm] + Propionate (n-C3:0) [periplasm] -> H+ [cytosol] + Propionate (n-C3:0) [cytosol] | several | - | WP_013514967.1 | -
Na+/Propionate symporter (periplasm) | Sodium [periplasm] + Propionate (n-C3:0) [periplasm] -> Sodium [cytosol] + Propionate (n-C3:0) [cytosol] | several | - | WP_013514967.1 | -
Propanol transport in via proton symport (periplasm) | H+ [periplasm] + 1-Propanol [periplasm] -> H+ [cytosol] + 1-Propanol [cytosol] | several | - | - | -
L-proline transport via ABC system (periplasm) | ATP [cytosol] + H2O [cytosol] + L-Proline [periplasm] -> ADP [cytosol] + H+ [cytosol] + Phosphate [cytosol] + L-Proline [cytosol] | several | - | WP_013515920.1 and WP_013515921.1 and WP_013515922.1 | -
Pyruvate transport via sodium symport | Sodium [periplasm] + Pyruvate [periplasm] -> Sodium [cytosol] + Pyruvate [cytosol] | several | - | WP_013514967.1 | -
Salmochelin S4 transport via ABC system periplasm | ATP [cytosol] + H2O [cytosol] + Salmochelin-S4 [cytosol] -> ADP [cytosol] + H+ [cytosol] + Phosphate [cytosol] + Salmochelin-S4 [periplasm] | several | - | WP_013513845.1 | -
L-threonine transport via ABC system (periplasm) | ATP [cytosol] + H2O [cytosol] + L-Threonine [periplasm] -> ADP [cytosol] + H+ [cytosol] + Phosphate [cytosol] + L-Threonine [cytosol] | several | - | (WP_013515374.1 and WP_013515375.1 and WP_013515377.1 and WP_013515918.1 and WP_049776452.1) or (WP_013515374.1 and WP_013515375.1 and WP_013515377.1 and WP_013515918.1 and WP_049776455.1) or (WP_013515375.1 and WP_013515377.1 and WP_013515378.1 and WP_013515915.1 and WP_049776455.1) | -
L-tyrosine reversible transport via proton symport (periplasm) | H+ [periplasm] + L-Tyrosine [periplasm] <-> H+ [cytosol] + L-Tyrosine [cytosol] | several | - | WP_013514007.1 | -
UHBZ1t LPAREN pp RPAREN | H+ [periplasm] + 4-Hydroxybenzoate [periplasm] <-> 4-Hydroxybenzoate [cytosol] + H+ [cytosol] | several | - | WP_013515778.1 | -
Uridine transport in via proton symport (periplasm) | H+ [periplasm] + Uridine [periplasm] <-> H+ [cytosol] + Uridine [cytosol] | several | - | - | -
L-valine transport via ABC system (periplasm) | ATP [cytosol] + H2O [cytosol] + L-Valine [periplasm] -> ADP [cytosol] + H+ [cytosol] + Phosphate [cytosol] + L-Valine [cytosol] | several | - | (WP_013513119.1 and WP_013515374.1 and WP_013515749.1 and WP_013515750.1 and WP_013515919.1) or (WP_013515374.1 and WP_013515375.1 and WP_013515377.1 and WP_013515918.1 and WP_049776452.1) or (WP_013515374.1 and WP_013515375.1 and WP_013515377.1 and WP_013515918.1 and WP_049776455.1) or (WP_013515375.1 and WP_013515377.1 and WP_013515378.1 and WP_013515915.1 and WP_049776455.1) | -
L-arginine transport via ABC system (periplasm) | ATP [cytosol] + H2O [cytosol] + L-Arginine [periplasm] -> ADP [cytosol] + L-Arginine [cytosol] + H+ [cytosol] + Phosphate [cytosol] | several | 3.6.3.21 | WP_013513792.1 and WP_013514884.1 | -
L-arginine transport out via proton antiport (cytoplasm to periplasm) | L-Arginine [cytosol] + H+ [periplasm] -> H+ [cytosol] + L-Arginine [periplasm] | several | - | WP_013513020.1 | -
Arsenate reversible transport via symport (periplasm) | H+ [periplasm] + Arsenate [periplasm] <-> Arsenate [cytosol] + H+ [cytosol] | several | - | - | -
Arsenate transporter via sodium antiport (periplasm) | Arsenate [cytosol] + Sodium [periplasm] -> Sodium [cytosol] + Arsenate [periplasm] | several | - | WP_013515512.1 | -
L-cysteine uptake via ABC system (periplasm) | ATP [cytosol] + H2O [cytosol] + L-Cysteine [periplasm] -> ADP [cytosol] + L-Cysteine [cytosol] + H+ [cytosol] + Phosphate [cytosol] | several | 3.6.3.21 | WP_013513792.1 and WP_013514678.1 and WP_013514883.1 | -
L-cysteine export via facilitated transport | L-Cysteine [cytosol] -> L-Cysteine [periplasm] | several | - | WP_013515138.1 | -
Indole transport via proton symport, irreversible (periplasm) | H+ [cytosol] + Indole [cytosol] -> H+ [periplasm] + Indole [periplasm] | several | - | WP_013513936.1 or WP_083808687.1 or (WP_013513937.1 and WP_083808687.1) | -
Indole transport via proton symport, reversible (periplasm) | H+ [periplasm] + Indole [periplasm] <-> H+ [cytosol] + Indole [cytosol] | several | - | - | -
L-lysine transport via ABC system (periplasm) | ATP [cytosol] + H2O [cytosol] + L-Lysine [periplasm] -> ADP [cytosol] + H+ [cytosol] + L-Lysine [cytosol] + Phosphate [cytosol] | several | 3.6.3.21 | WP_013513792.1 and WP_013514884.1 | -
L-lysine transport out via proton antiport (cytoplasm to periplasm) | L-Lysine [cytosol] + H+ [periplasm] -> H+ [cytosol] + L-Lysine [periplasm] | several | - | WP_013513020.1 or WP_013516179.1 | -
Succinate transport via proton symport (2 H) (periplasm) | 2 H+ [periplasm] + Succinate [periplasm] -> 2 H+ [cytosol] + Succinate [cytosol] | several | - | WP_013513594.1 | -
Succinate transport out via proton antiport (periplasm) | Succinate [cytosol] + H+ [periplasm] -> H+ [cytosol] + Succinate [periplasm] | several | - | - | -